Organism: Callithrix jacchus

Ligands in cell-cell communication lists:
1. C1QA: listed by ConnectomeDB2025; inferred from the human pair; PMID 10528211
2. C3: listed by ConnectomeDB2025; inferred from the human pair; PMID 10382758, 9988761
3. C4A: listed by ConnectomeDB2025; inferred from the human pair; PMID 8422437, 10528211
4. CRP: listed by ConnectomeDB2025; inferred from the human pair; PMID 8906746

Receptor: ENSCJAG00000079270